Protein homeostasis > proteolysis > metallopeptidase activities
Lonicera japonica, MapMan bin assignment (PLAZA 5.0)

Identifier: 19.4.5
Parent bin: Protein homeostasis > proteolysis
Child terms with annotated genes: Protein homeostasis > proteolysis > metallopeptidase activities > M3-class metalloprotease (4); Protein homeostasis > proteolysis > metallopeptidase activities > M8-class metalloprotease (Leishmanolysin) (2); Protein homeostasis > proteolysis > metallopeptidase activities > M10-class metalloprotease (Matrixin) (15); Protein homeostasis > proteolysis > metallopeptidase activities > M16 families (5); Protein homeostasis > proteolysis > metallopeptidase activities > M48 families (3); Protein homeostasis > proteolysis > metallopeptidase activities > aminopeptidase activities (33); Protein homeostasis > proteolysis > metallopeptidase activities > carboxypeptidase activities (9); Protein homeostasis > proteolysis > metallopeptidase activities > FtsH endopeptidase activities (13)

Protein homeostasis > proteolysis > metallopeptidase activities > M3-class metalloprotease (4):
Lj8C39T8, Lj6C820G6, Lj4A176T36, Lj2C429T16

Protein homeostasis > proteolysis > metallopeptidase activities > M8-class metalloprotease (Leishmanolysin) (2):
Lj4C783T17 Lj4A44G44

Protein homeostasis > proteolysis > metallopeptidase activities > M10-class metalloprotease (Matrixin) (15):
- Lju41A29T31
- Lju41A30G56
- Lju41C29T7
- Lj9C562T9
- Lj3P521T26
- Lju41C29T9
- Lj3A499G9
- Lju41C30T9
- Lj8A263T42
- Lju41A29G30
- Lj2A218T57
- Lj6P799T41
- Lj3P522T22
- Lj2P218T25
- Lj3C499G1

Protein homeostasis > proteolysis > metallopeptidase activities > M16 families (5):
Lj2C1101T10, Lj2C384T5, Lj2C384T6, Lj7C671G7, Lju124C40G7

Protein homeostasis > proteolysis > metallopeptidase activities > M48 families (3):
Lj8C35G5, Lju41A52T99, Lj9C587T13

Protein homeostasis > proteolysis > metallopeptidase activities > aminopeptidase activities (33):
Lj1A1040G36, Lj2A145G64, Lj2A145T63, Lj3A893G79, Lj3A928T55, Lj4C143G10, Lj4C319G9, Lj4C320T14, Lj4C338T1, Lj4C342T2, Lj4C631T1, Lj6A800G42, Lj6C764T12, Lj7A251T29, Lj7A252G19, Lj7A256T44, Lj7A342G47, Lj7A436T61, Lj7A459T69, Lj7A531T57, Lj7A531T58, Lj7C249G2, Lj7C250G6, Lj7C252G9, Lj7C670T5,
Lj8A219G33, Lj8A523G40, Lj8A94T45, Lj8C523T4, Lj9A195T27, Lj9A198T36, Lj9C476T11, Lj9C516T27

Protein homeostasis > proteolysis > metallopeptidase activities > carboxypeptidase activities (9):
Lj1C1060G1, Lj1C913G7, Lj3C1067G5, Lj4A11T69, Lj4A704G63, Lj6A825T69, Lj7A383T42, Lj7A663T54, Lj7C666T8

Protein homeostasis > proteolysis > metallopeptidase activities > FtsH endopeptidase activities (13):
Lj7A606T84, Lj4A249T59, Lj1C1013G4, Lj4A12T82, Lj2A93T82, Lj8A99T67, Lj7A267T34, Lj4A804T71, Lj3A909G43, Lj8A537T23, Lj2A1078G39, Lj2A1066T67, Lj1A675G57
